Biosynthesis of aspirin-triggered D-series resolvins

Organism: Xenopus tropicalis
Source: Reactome R-XTR-9020265; GO: long-chain fatty acid biosynthetic process (GO:0042759)

Inferred computationally, by protein orthology, from the curated human pathway; names of forms and residue numbers follow that pathway's proteins.

References, PMID: 25359497, 20708099

Parent pathway: Biosynthesis of DHA-derived SPMs

Steps in order:

Reaction 1: ALOX5 oxidises 17(R)-HDHA to 4(S)-Hp-17(R)-HDHA
O2 + 17(R)-HDHA => 4(S)-Hp-17(R)-HDHA
Takes place in: cytosol
Catalyst: ALOX5(1-674), oxidoreductase activity, acting on single donors with incorporation of molecular oxygen (EC 1.13)
Where:
  17(R)-HDHA = 17(R)-HDoHE(1-)
  4(S)-Hp-17(R)-HDHA = 4(S)-hydroperoxy-17(R)-hydroxydocosahexaenoic acid
References, PMID: 12391014
Next: step 2

Reaction 2: ALOX5 dehydrogenates 4(S)-Hp-17(R)-HDHA to 4S(5)-epoxy-17(R)-HDHA
4(S)-Hp-17(R)-HDHA + NADP+ => 4S(5)-epoxy-17(R)-HDHA + NADPH
Takes place in: cytosol
Catalyst: ALOX5(1-674), oxidoreductase activity, acting on single donors with incorporation of molecular oxygen (EC 1.13)
Where:
  4S(5)-epoxy-17(R)-HDHA = 4S(5)-epoxy-17R-hydroxydocosahexaenoic acid
References, PMID: 6322165, 12391014
Next: step 3

Reaction 3: LTA4H:Zn2+ hydrolyses 4S(5)-epoxy-17(R)-HDHA to AT-RvD3 or AT-RvD4
4S(5)-epoxy-17(R)-HDHA + H2O => AT-RvD3, AT-RvD4
Takes place in: cytosol
Catalyst: LTA4H:Zn2+, epoxide hydrolase activity (EC 3.3.2.10)
Where:
  AT-RvD3, AT-RvD4 = any of AT-RvD3, AT-RvD4
  AT-RvD3 = aspirin-triggered resolvin D3
  AT-RvD4 = aspirin-triggered resolvin D4
  LTA4H:Zn2+ = complex of LTA4H, Zn2+
References, PMID: 18437155, 12391014, 26743932, 2995393, 23438748, 28980694

Reaction 4: ALOX5 oxidises 17(R)-HDHA to 7(S)-Hp-17(R)-HDHA
O2 + 17(R)-HDHA => 7(S)-Hp-17(R)-HDHA
Takes place in: cytosol
Catalyst: ALOX5(1-674), oxidoreductase activity, acting on single donors with incorporation of molecular oxygen (EC 1.13)
Where:
  7(S)-Hp-17(R)-HDHA = 7(S)-hydroperoxy-17(R)-hydroxydocosahexaenoic acid
References, PMID: 12391014
Next: step 5

Reaction 5: ALOX5 dehydrogenates 7(S)-Hp-17R-HDHA to 7S(8)-epoxy-17R-HDHA
7(S)-Hp-17(R)-HDHA + NADP+ => 7S(8)-epoxy-17(R)-HDHA + NADPH
Takes place in: cytosol
Catalyst: ALOX5(1-674), oxidoreductase activity, acting on single donors with incorporation of molecular oxygen (EC 1.13)
Where:
  7S(8)-epoxy-17(R)-HDHA = 7S,8S-epoxy-17R-hydroxydocosahexaenoic acid
References, PMID: 6322165, 12391014
Next: step 6

Reaction 6: LTA4H:Zn2+ hydrolyses 7S(8)-epoxy-17(R)-HDHA to AT-RvD1 or AT-RvD2
H2O + 7S(8)-epoxy-17(R)-HDHA => AT-RvD1, AT-RvD2
Takes place in: cytosol
Catalyst: LTA4H:Zn2+, epoxide hydrolase activity (EC 3.3.2.10)
Where:
  AT-RvD1, AT-RvD2 = any of AT-RvD1, AT-RvD2
  AT-RvD1 = aspirin-triggered resolvin D1
  AT-RvD2 = aspirin-triggered resolvin D2
References, PMID: 18437155, 17244615, 12391014, 19865173, 2995393

Members (2): alox5, lta4h